Organism: Cellulophaga algicola DSM 14237. Proteins placed by automatic annotation (unreviewed entries).

Member: glycine hydroxymethyltransferase (EC 2.1.2.1). Genes: glyA (Celal_3676, E6X9X0)
  (6R)-5,10-methylene-5,6,7,8-tetrahydrofolate + glycine + H2O = (6S)-5,6,7,8-tetrahydrofolate + L-serine [RHEA:15481]
Member: methylenetetrahydrofolate reductase (NADH) (EC 1.5.1.54); methylenetetrahydrofolate reductase [NAD(P)H] (EC 1.5.1.20). Genes: Celal_2177 (E6X5S9)
  (6S)-5-methyl-5,6,7,8-tetrahydrofolate + NAD(+) = (6R)-5,10-methylene-5,6,7,8-tetrahydrofolate + NADH + H(+) [RHEA:19821]
Member: methylenetetrahydrofolate dehydrogenase (NADP(+)) (EC 1.5.1.5); methenyltetrahydrofolate cyclohydrolase (EC 3.5.4.9). Genes: folD (Celal_0581, E6XCE5)
  (6R)-5,10-methylene-5,6,7,8-tetrahydrofolate + NADP(+) = (6R)-5,10-methenyltetrahydrofolate + NADPH [RHEA:22812]
  (6R)-5,10-methenyltetrahydrofolate + H2O = (6R)-10-formyltetrahydrofolate + H(+) [RHEA:23700]

Pathway: tetrahydrofolate interconversion (one-carbon metabolism) in Cellulophaga algicola DSM 14237.
